Pathway: Nicotinate and nicotinamide metabolism - Candidatus Nitrospira neomarina
KEGG pathway nneo00760
Organism: Candidatus Nitrospira neomarina (Prokaryotes > Bacteria > Nitrospirota > Nitrospira)
The steps and any description are KEGG's general ones. This genome's genes are matched to them by orthology.
Only part of this genome's gene assignments is listed here.
Class: Metabolism > Metabolism of cofactors and vitamins

NAD biosynthesis, aspartate => quinolinate => NAD (module M00115, complete in this genome)
1) L-Aspartate => Iminoaspartate. L-Aspartate + Oxygen <=> Iminoaspartate + Hydrogen peroxide (R00481, EC 1.4.3.16). Catalysed by L-aspartate oxidase: nadB (PQG83_12955).
2) Iminoaspartate => Quinolinate. Quinolinate + 2 H2O + Orthophosphate <=> Iminoaspartate + Glycerone phosphate (R04292, EC 2.5.1.72). Catalysed by quinolinate synthase: nadA (PQG83_11575).
3) Quinolinate => Nicotinate D-ribonucleotide. Nicotinate D-ribonucleotide + Diphosphate + CO2 <=> Quinolinate + 5-Phospho-alpha-D-ribose 1-diphosphate (R03348, EC 2.4.2.19). Catalysed by nicotinate-nucleotide pyrophosphorylase (carboxylating): nadC (PQG83_04380).
4) Nicotinate D-ribonucleotide <=> Deamino-NAD+. ATP + Nicotinate D-ribonucleotide <=> Diphosphate + Deamino-NAD+ (R03005, EC 2.7.7.18). Catalysed by nicotinate-nucleotide adenylyltransferase: nadD (PQG83_18890).
5) Deamino-NAD+ => NAD+. ATP + Deamino-NAD+ + L-Glutamine + H2O <=> AMP + Diphosphate + NAD+ + L-Glutamate (R00257, EC 6.3.5.1). Catalysed by NAD+ synthase (glutamine-hydrolysing): PQG83_18365.

Further reactions
  Maleic acid <=> Fumarate (R01087, EC 5.2.1.1). Catalysed by maleate isomerase: PQG83_08475.
  Nicotinate D-ribonucleotide => Nicotinate D-ribonucleoside. Nicotinate D-ribonucleotide + H2O <=> Nicotinate D-ribonucleoside + Orthophosphate (R03346, EC 3.1.3.5). Catalysed by 5'/3'-nucleotidase: surE (PQG83_13780); 5'-nucleotidase / UDP-sugar diphosphatase: PQG83_12605.
  Deamino-NAD+ => Nicotinate D-ribonucleotide. Deamino-NAD+ + H2O <=> AMP + Nicotinate D-ribonucleotide (R03004, EC 3.6.1.9). Catalysed by nucleoside triphosphate diphosphatase: mazG (PQG83_06560).
  Nicotinamide => Nicotinate. Nicotinamide + H2O <=> Nicotinate + Ammonia (R01268, EC 3.5.1.19). Catalysed by nicotinamidase/pyrazinamidase: PQG83_13560.
  NAD+ => Nicotinamide D-ribonucleotide. NAD+ + H2O <=> AMP + Nicotinamide D-ribonucleotide (R00103, EC 3.6.1.9). Catalysed by nucleoside triphosphate diphosphatase: mazG.
  Nicotinamide D-ribonucleotide <=> NAD+. ATP + Nicotinamide D-ribonucleotide <=> Diphosphate + NAD+ (R00137, EC 2.7.7.18). Catalysed by nicotinate-nucleotide adenylyltransferase: nadD.
  NAD+ => NADP+. ATP + NAD+ <=> ADP + NADP+ (R00104, EC 2.7.1.23). Catalysed by NAD+ kinase: PQG83_19210.
  NAD+ <=> NADP+. NADPH + NAD+ <=> NADP+ + NADH (R00112, EC 1.6.1.1). Catalysed by NAD(P) transhydrogenase: sthA (PQG83_04035), sthA (PQG83_10575), sthA (PQG83_14005).
  NAD+ => Nicotinamide. NAD+ + Histone N6-acetyl-L-lysine + H2O <=> Nicotinamide + Histone-L-lysine + O-Acetyl-ADP-ribose + H+ (R10633, EC 2.3.1.286). Catalysed by NAD-dependent protein deacetylase/lipoamidase: PQG83_06720.
  NAD+ => Nicotinamide. NAD+ + Protein N6-acetyl-L-lysine + H2O <=> Nicotinamide + Protein lysine + O-Acetyl-ADP-ribose + H+ (R10634, EC 2.3.1.286). Catalysed by NAD-dependent protein deacetylase/lipoamidase: PQG83_06720.
  NAD+ <=> NADP+. NADPH + NAD+ + H+ <=> NADP+ + NADH + H+ (R13176, EC 7.1.1.1). Catalysed by proton-translocating NAD(P)+ transhydrogenase subunit alpha: PQG83_14480, PQG83_14485; proton-translocating NAD(P)+ transhydrogenase subunit beta: PQG83_14475.
  Nicotinamide D-ribonucleotide => Nicotinamide-beta-riboside. Nicotinamide D-ribonucleotide + H2O <=> Nicotinamide-beta-riboside + Orthophosphate (R02323, EC 3.1.3.5). Catalysed by 5'/3'-nucleotidase: surE; 5'-nucleotidase / UDP-sugar diphosphatase: PQG83_12605.

Modules complete in this genome
  NAD biosynthesis, aspartate => quinolinate => NAD (M00115)
